Organism: Cyanidioschyzon merolae
Source: MapMan bin assignment (Mercator4 X4, Ensembl Plants 39)

Class II (1):
- CYME_CMJ230C (similar to GTPase activating protein)

MapMan bin: Vesicle trafficking > Coat protein I (COPI) coatomer machinery > ARF-GTPase-activating (ARF-GAP) activities
Identifier: 22.3.4
Parent bin: Vesicle trafficking > Coat protein I (COPI) coatomer machinery
Child terms with annotated genes: Vesicle trafficking > Coat protein I (COPI) coatomer machinery > ARF-GTPase-activating (ARF-GAP) activities > class II ARF-GAP protein (1)
